Organism: Setaria italica
Source: SetariaCyc table of 20230103 (computationally predicted pathway/genome database)

Steps:
1. H+ + sulfate + ATP => adenosine 5'-phosphosulfate + diphosphate (EC 2.7.7.4)
   enzyme: sulfate adenylyltransferase, encoded by Seita.9G096900, Seita.7G011800
2. adenosine 5'-phosphosulfate + ATP => H+ + 3'-phosphoadenylyl-sulfate + ADP (EC 2.7.1.25)
   enzyme: adenylyl-sulfate kinase, encoded by Seita.9G500800, Seita.8G204000, Seita.2G363200

Genes (5): Seita.9G096900, Seita.7G011800, Seita.9G500800, Seita.8G204000, Seita.2G363200

The pathway described above is: sulfate activation for sulfonation

Identifier: PWY-5340
Synonyms: sulfation pathway
Pathway class: Sulfur Compound Metabolism; Metabolite Activation
Evidence in the reference record: experimental

Summary (from the reference record of this pathway):
General Background The sulfonation of biological compounds (sulfoconjugation) is a fundamental metabolic process, in which a sulfate group is added to an oxygen moiety to form a sulfate ester bond. The sulfonation of biomolecules occurs widely and results in a dramatic change in the physicochemical property of the sulfonated compounds. Sulfonated macromolecules such as a glycosaminoglycan, heparin or a glucosinolate are involved in many important processes, such as cell adhesion, hemostasis, the viscoelastic properties of connective tissue, and plant defense mechanisms. The sulfonation of tyrosine residues has been established as a post-translational modification for many secretory and membrane proteins (see MONOMER-12487) and sulfated versions of lipids such as sphingolipids and galactoglycerolipids are found in the brain, peripheral nerves, and reproductive tissues of mammals. In addition, sulfoconjugation is important in the biotransformation of many low molecular weight compounds such as neurotransmitters and hormones, including catecholamines, iodothyronines, and steroids, and in the production of plant secondary metabolites, such as glucosinolates. Another role for sulfonation is the detoxification and removal of drugs and xenobiotics compounds [PMID 9668121]. About This Pathway In the course of sulfonation, inorganic sulfate must be activated prior to being transferred to an acceptor molecule [PMID 13851709]. In many organisms, including plants and mammals, 3'-phosphoadenylyl-sulfate (PAPS) is used as the universal sulfonate donor for all sulfotransferase reactions [PMID 13575436, 6107250]. The activation of inorganic sulfate to form PAPS is achieved by the concerted action of two enzymes. The first step is catalyzed by CPLX0-7428 (also known as ATP-sulfurylase) and involves the reaction of inorganic sulfate with ATP to form adenosine 5'-phosphosulfate (APS) and inorganic pyrophosphate (PPi). This enzyme has an unfavorable equilibrium (Keq ~ 10^-7 M) in the direction of APS formation, and it has been postulated that the reaction is driven by the hydrolysis of PPi by a ubiquitous inorganic pyrophosphatase [PMID 2821345]. In Escherichia coli K12 it was found that the enzymes couples the formation of APS to hydrolysis of GTP [PMID 8117661]. The second step is catalyzed by CPLX0-7428 and involves the reaction of APS with ATP to form PAPS and ADP. It should be mentioned that in plants most of the APS is used for biosynthesis of L-cysteine and L-methionine via the further reduction of APS to sulfide (see sulfate reduction II (assimilatory)). In mammals, however, all of the APS is converted to PAPS and used for sulfonation. In bacteria, fungi, yeast and plants the two enzymes are found as separate polypeptide chains. In mammals the enzymes are physically linked on a single bifunctional protein [PMID 8180221]. For an extensive list of sulfonation reactions using 3'-phosphoadenylyl-sulfate, please look at that compound's page.
